L-tryptophan biosynthesis in Tenuifilum thalassicum

Class: Amino-acid biosynthesis. Proteins placed by automatic annotation (unreviewed entries).

Sub-pathway: L-tryptophan from chorismate
Step 2 of 5: anthranilate phosphoribosyltransferase (EC 2.4.2.18). Genes: trpD (FHG85_10090, A0A7D4C199)
  N-(5-phospho-beta-D-ribosyl)anthranilate + diphosphate = 5-phospho-alpha-D-ribose 1-diphosphate + anthranilate [RHEA:11768]
Step 3 of 5: phosphoribosylanthranilate isomerase (EC 5.3.1.24). Genes: trpF (FHG85_10080, A0A7D4CA81)
  N-(5-phospho-beta-D-ribosyl)anthranilate = 1-(2-carboxyphenylamino)-1-deoxy-D-ribulose 5-phosphate [RHEA:21540]
Step 4 of 5: indole-3-glycerol-phosphate synthase (EC 4.1.1.48). Genes: trpC (FHG85_10085, A0A7D4BEE5)
  1-(2-carboxyphenylamino)-1-deoxy-D-ribulose 5-phosphate + H(+) = (1S,2R)-1-C-(indol-3-yl)glycerol 3-phosphate + CO2 + H2O [RHEA:23476]
Step 5 of 5: tryptophan synthase (EC 4.2.1.20). Genes: trpB (FHG85_07110, A0A7D4BBG9), trpA (FHG85_10070, A0A7D4BC64), trpB (FHG85_10075, A0A7D4BSQ0)
  (1S,2R)-1-C-(indol-3-yl)glycerol 3-phosphate + L-serine = D-glyceraldehyde 3-phosphate + L-tryptophan + H2O [RHEA:10532]
